Clusters of the STRING functional association network
Organism: Phoenix dactylifera

Translation repressor activity, and DNA-binding domain: LOC103720408, LOC103699876, LOC108511813, LOC113462602, LOC103705393
Mostly uncharacterized, incl. Positive regulation of hormone metabolic process, and 5-3 DNA helicase activity: LOC103698912, LOC103699950, LOC103704633, LOC103706018, LOC103706783, LOC103707104, LOC103707289, LOC103707580, LOC103708036, LOC103708725, LOC103709744, LOC103710127, LOC103710702, LOC103711728, LOC103712992, LOC103713128, LOC103713288, LOC103714212, LOC103714270, LOC103715095, LOC103715385, LOC103719262, LOC103719544, LOC103719981, LOC103720003, LOC103720580, LOC103720749, LOC103721295, LOC103705805, LOC103717051, LOC103724242, LOC103724090, LOC103696678, LOC103702466, LOC103703575, LOC113462500, LOC103722735
Mixed, incl. Positive regulation of hormone metabolic process, and 5-3 DNA helicase activity: LOC103698912, LOC103699950, LOC103706018, LOC103706783, LOC103707104, LOC103707289, LOC103707580, LOC103708036, LOC103708725, LOC103709744, LOC103710127, LOC103710702, LOC103711728, LOC103712992, LOC103713128, LOC103713288, LOC103714212, LOC103714270, LOC103715095, LOC103715385, LOC103719262, LOC103719544, LOC103719981, LOC103720003, LOC103720580, LOC103720749, LOC103705805, LOC103717051, LOC103724242, LOC103724090, LOC103696678, LOC103722735
Mixed, incl. Positive regulation of hormone metabolic process, and AAA domain: LOC103698912, LOC103699950, LOC103706783, LOC103707104, LOC103707580, LOC103708036, LOC103708725, LOC103709744, LOC103710127, LOC103710702, LOC103711728, LOC103713128, LOC103714212, LOC103715095, LOC103715385, LOC103719262, LOC103719544, LOC103719981, LOC103720003, LOC103720749, LOC103705805, LOC103724242, LOC103724090, LOC103696678
Mixed, incl. Positive regulation of hormone metabolic process, and Low psii accumulation1 / Rep27: LOC103698912, LOC103699950, LOC103706783, LOC103711728, LOC103713128, LOC103714212, LOC103715095, LOC103719262, LOC103720003, LOC103705805, LOC103724090, LOC103696678
Low psii accumulation1 / Rep27, and Positive regulation of hormone metabolic process: LOC103713128, LOC103714212, LOC103715095, LOC103719262, LOC103696678
Mixed, incl. AAA domain, and Meprin and TRAF homology: LOC103707104, LOC103707580, LOC103708036, LOC103708725, LOC103709744, LOC103710127, LOC103710702, LOC103715385, LOC103719544, LOC103719981, LOC103720749, LOC103724242
Mixed, incl. Meprin and TRAF homology, and AAA domain: LOC103707580, LOC103710127, LOC103710702, LOC103719544, LOC103719981, LOC103724242
5-3 DNA helicase activity, and AAA domain: LOC103707104, LOC103708036, LOC103708725, LOC103709744, LOC103720749
Mixed, incl. Violaxanthin de-epoxidase activity, and Protein of unknown function (DUF4079): LOC103707289, LOC103712992, LOC103713288, LOC103720580, LOC103722735
Mixed, incl. tRNA methyltransferase activity, and Dihydrouridine synthase (Dus): LOC103695722, LOC103695746, LOC103695998, LOC103696047, LOC103700485, LOC103700799, LOC103701488, LOC103702097, LOC103702261, LOC103703289, LOC103703879, LOC103704842, LOC103708392, LOC103708402, LOC103709555, LOC103709607, LOC103710028, LOC103710780, LOC103711248, LOC103711947, LOC103715058, LOC103715525, LOC103717625, LOC103718085, LOC103718440, LOC103719886, LOC103720406, LOC103721829, LOC103722879, LOC103722958, LOC103723796, LOC103724166, LOC103696232, LOC103704210, LOC103722699
Circadian rhythm - plant, and Entrainment of circadian clock: LOC103695585, LOC103695941, LOC103696089, LOC103697220, LOC103697629, LOC103698264, LOC103698533, LOC103698624, LOC103699784, LOC103700357, LOC103700889, LOC103701000, LOC103701367, LOC103701588, LOC103702839, LOC103703786, LOC103703986, LOC103704831, LOC103705965, LOC103706413, LOC103707024, LOC103707684, LOC103707915, LOC103708348, LOC103708787, LOC103709013, LOC103709107, LOC103709750, LOC103709749, LOC103711256, LOC103711883, LOC103712957, LOC103715698, LOC103716684, LOC103718161, LOC103718606, LOC103718513, LOC103719387, LOC103719425, LOC103720133, LOC103720372, LOC103720128, LOC103720657, LOC103721210, LOC103722574, LOC103724051, LOC103706639, LOC103708440, LOC103713473, LOC103716108, LOC103701754, LOC103703239, LOC103707898, LOC103711906, LOC103717270, LOC103714284, LOC103714720, LOC103721269, LOC103719991
Circadian rhythm - plant, and Entrainment of circadian clock: LOC103695585, LOC103695941, LOC103696089, LOC103697220, LOC103697629, LOC103698624, LOC103699784, LOC103700357, LOC103700889, LOC103701000, LOC103701367, LOC103703786, LOC103703986, LOC103704831, LOC103706413, LOC103707024, LOC103707915, LOC103708348, LOC103708787, LOC103709013, LOC103709107, LOC103709750, LOC103709749, LOC103711256, LOC103711883, LOC103712957, LOC103715698, LOC103718606, LOC103718513, LOC103719387, LOC103719425, LOC103720133, LOC103720372, LOC103720128, LOC103720657, LOC103722574, LOC103724051, LOC103706639, LOC103708440, LOC103713473, LOC103716108, LOC103701754, LOC103703239, LOC103707898, LOC103711906, LOC103714284, LOC103714720, LOC103719991
Circadian rhythm - plant, and Entrainment of circadian clock: LOC103695585, LOC103695941, LOC103697220, LOC103697629, LOC103698624, LOC103699784, LOC103700889, LOC103701000, LOC103701367, LOC103703786, LOC103703986, LOC103704831, LOC103706413, LOC103707915, LOC103708348, LOC103708787, LOC103709013, LOC103709107, LOC103709750, LOC103709749, LOC103711256, LOC103711883, LOC103712957, LOC103715698, LOC103718606, LOC103718513, LOC103719387, LOC103719425, LOC103720133, LOC103720372, LOC103720128, LOC103720657, LOC103722574, LOC103706639, LOC103708440, LOC103713473, LOC103716108, LOC103701754, LOC103703239, LOC103707898, LOC103714284, LOC103714720, LOC103719991
tRNA methyltransferase activity, and Dihydrouridine synthase (Dus): LOC103695722, LOC103695998, LOC103696047, LOC103701488, LOC103702097, LOC103702261, LOC103703289, LOC103703879, LOC103708392, LOC103708402, LOC103709555, LOC103710028, LOC103710780, LOC103711947, LOC103715058, LOC103717625, LOC103718085, LOC103718440, LOC103719886, LOC103720406, LOC103721829, LOC103722879, LOC103722958, LOC103723796, LOC103696232, LOC103704210, LOC103722699
Circadian rhythm - plant, and Motif C-terminal to PAS motifs (likely to contribute to PAS structural domain): LOC103695585, LOC103695941, LOC103697220, LOC103697629, LOC103698624, LOC103699784, LOC103700889, LOC103701000, LOC103701367, LOC103703786, LOC103703986, LOC103704831, LOC103707915, LOC103708348, LOC103708787, LOC103709107, LOC103709750, LOC103709749, LOC103711883, LOC103712957, LOC103718606, LOC103718513, LOC103719387, LOC103719425, LOC103720133, LOC103720128, LOC103720657, LOC103706639, LOC103708440, LOC103713473, LOC103716108, LOC103703239, LOC103714284, LOC103714720, LOC103719991
Circadian rhythm - plant: LOC103695585, LOC103695941, LOC103697220, LOC103697629, LOC103698624, LOC103699784, LOC103700889, LOC103701000, LOC103703786, LOC103704831, LOC103707915, LOC103708348, LOC103709749, LOC103712957, LOC103718606, LOC103718513, LOC103719387, LOC103719425, LOC103720133, LOC103720128, LOC103720657, LOC103708440, LOC103713473, LOC103716108, LOC103703239, LOC103714284, LOC103714720, LOC103719991
Circadian rhythm - plant: LOC103695585, LOC103697220, LOC103698624, LOC103699784, LOC103700889, LOC103701000, LOC103703786, LOC103704831, LOC103707915, LOC103708348, LOC103712957, LOC103718606, LOC103718513, LOC103719387, LOC103719425, LOC103720133, LOC103720128, LOC103720657, LOC103708440, LOC103713473, LOC103716108, LOC103714720, LOC103719991
Circadian rhythm - plant: LOC103699784, LOC103703786, LOC103707915, LOC103708348, LOC103712957, LOC103718513, LOC103719387, LOC103719425, LOC103720133, LOC103708440, LOC103713473, LOC103716108, LOC103719991
Phototransduction: LOC103699784, LOC103703786, LOC103718513, LOC103719425, LOC103720133
tRNA methyltransferase activity, and tRNA pseudouridine synthase: LOC103695722, LOC103695998, LOC103696047, LOC103701488, LOC103702097, LOC103703879, LOC103708392, LOC103708402, LOC103709555, LOC103710028, LOC103710780, LOC103717625, LOC103718085, LOC103718440, LOC103719886, LOC103720406, LOC103722879, LOC103723796, LOC103696232, LOC103704210, LOC103722699
PAS fold, and Red or far-red light signaling pathway: LOC103695585, LOC103697220, LOC103701000, LOC103720128, LOC103720657, LOC103714720
Kelch motif, and CCT motif: LOC103695941, LOC103697629, LOC103709749, LOC103703239, LOC103714284
tRNA methyltransferase complex, and tRNA methyltransferase activity: LOC103695722, LOC103695998, LOC103696047, LOC103701488, LOC103702097, LOC103703879, LOC103708402, LOC103710028, LOC103717625, LOC103718085, LOC103718440, LOC103719886, LOC103722879, LOC103723796, LOC103696232
Negative regulation of circadian rhythm, and Entrainment of circadian clock: LOC103706413, LOC103709013, LOC103720372, LOC103722574, LOC103707898
tRNA methyltransferase complex, and tRNA N1-guanine methylation: LOC103695998, LOC103696047, LOC103701488, LOC103703879, LOC103708402, LOC103717625, LOC103718085, LOC103718440, LOC103723796, LOC103696232
Mixed, incl. Chloroplast accumulation movement, and Blue light photoreceptor activity: LOC103698264, LOC103698533, LOC103701588, LOC103702839, LOC103705965, LOC103716684, LOC103718161, LOC103721210, LOC103717270, LOC103721269
Chloroplast accumulation movement, and Blue light photoreceptor activity: LOC103701588, LOC103702839, LOC103705965, LOC103716684, LOC103717270
tRNA methyltransferase complex: LOC103695998, LOC103703879, LOC103718085, LOC103723796, LOC103696232
B-Box-type zinc finger, and Phosphatidylinositol binding: LOC103700843, LOC103704337, LOC103710045, LOC103710261, LOC103714623, LOC103717319, LOC103720252, LOC103720835, LOC103723974, LOC103706571
B-Box-type zinc finger: LOC103704337, LOC103710261, LOC103714623, LOC103717319, LOC103706571
Mixed, incl. SCF-dependent proteasomal ubiquitin-dependent protein catabolic process, and DNA photolyase: LOC103695439, LOC103695853, LOC103695917, LOC103696458, LOC103696496, LOC103697698, LOC103698952, LOC103699536, LOC103699955, LOC103705358, LOC103706927, LOC103707054, LOC103709559, LOC103709792, LOC103709808, LOC103709807, LOC103709806, LOC103709809, LOC103710516, LOC103711933, LOC103712626, LOC103713536, LOC103713765, LOC103715093, LOC103716622, LOC103717550, LOC103719250, LOC103719468, LOC103720857, LOC103724077, LOC103723898, LOC108510923, LOC103715939, LOC103722373, LOC103721819, LOC113461753, LOC103695979, LOC103703707, LOC103710853, LOC113463022, LOC103713404, LOC103716566, LOC103717429, LOC103716567
Mixed, incl. DNA photolyase, and SCF-dependent proteasomal ubiquitin-dependent protein catabolic process: LOC103695439, LOC103695853, LOC103695917, LOC103696496, LOC103697698, LOC103698952, LOC103699536, LOC103705358, LOC103706927, LOC103707054, LOC103709559, LOC103709808, LOC103709807, LOC103709806, LOC103709809, LOC103710516, LOC103712626, LOC103713536, LOC103713765, LOC103715093, LOC103716622, LOC103717550, LOC103719250, LOC103719468, LOC103720857, LOC103724077, LOC103723898, LOC103715939, LOC103722373, LOC113461753, LOC103695979, LOC103703707, LOC113463022, LOC103713404, LOC103716566, LOC103717429, LOC103716567
Mixed, incl. DNA photolyase, and TspO/MBR family: LOC103695853, LOC103695917, LOC103697698, LOC103698952, LOC103699536, LOC103705358, LOC103706927, LOC103707054, LOC103709559, LOC103709806, LOC103712626, LOC103715093, LOC103716622, LOC103717550, LOC103719468, LOC103724077, LOC103722373, LOC113461753, LOC103703707, LOC103713404
Mixed, incl. DNA photolyase, and TspO/MBR family: LOC103695917, LOC103697698, LOC103698952, LOC103699536, LOC103705358, LOC103706927, LOC103707054, LOC103709559, LOC103715093, LOC103716622, LOC103719468, LOC103724077, LOC113461753, LOC103703707, LOC103713404
Photoreactive repair, and TspO/MBR family: LOC103695917, LOC103697698, LOC103707054, LOC103715093, LOC103703707, LOC103713404
DNA photolyase, and Endocytosis: LOC103698952, LOC103709559, LOC103716622, LOC103719468, LOC103724077, LOC113461753
C3HC zinc finger-like , and SCF-dependent proteasomal ubiquitin-dependent protein catabolic process: LOC103710516, LOC103713536, LOC103713765, LOC103719250, LOC103720857, LOC103723898, LOC103715939, LOC103695979, LOC113463022, LOC103716566, LOC103717429, LOC103716567
C3HC zinc finger-like , and Cullin family protein binding: LOC103710516, LOC103719250, LOC103723898, LOC103715939, LOC103695979
Mixed, incl. Negative regulation of cytokinin-activated signaling pathway, and Skp1 family, dimerisation domain: LOC103713536, LOC103720857, LOC113463022, LOC103717429, LOC103716567
